Organism: Spirodela polyrhiza
Source: SpirodelaCyc enzyme list, placed on PMN pathways by enzyme name (computationally predicted pathway/genome database)

Reaction steps:
1. L-cysteine + an [L-cysteine desulfurase]-L-cysteine <=> L-alanine + an [L-cysteine desulfurase]-S-sulfanyl-L-cysteine (EC 2.8.1.7)
   enzyme: L-cysteine:[protein cysteine] sulfurtransferase, encoded by SPIPO29G0012100, SPIPO2G0108400, SPIPO30G0007100, SPIPO3G0096600

Genes (4): SPIPO29G0012100, SPIPO2G0108400, SPIPO30G0007100, SPIPO3G0096600

The pathway described above is: L-alanine biosynthesis III

Identifier: PWY0-1021
Pathway class: L-alanine Biosynthesis
Evidence in the reference record: experimental

Summary (from the reference record of this pathway):
General background: The formation of alanine, one of the most abundant amino acids in plants can be synthesized in plants via two pathways; the formation of alanine from pyruvate (see L-alanine biosynthesis II) and the usage of L-cysteine as a substrate to produce L-alanine and elemental sulfur (this pathway). The enzyme catalyzing the latter, i.e. cysteine desulfurases are essential enzymes which have been found to be required in all living organisms for the synthesis of iron-sulfur (Fe-S) clusters (for review see [PMID 15951221]). Beside the formation of those Fe-S clusters the cysteine desulfurases are involved in a number of more unspecific functions through their sulfur transferase activity. Most notably is their involvement in the PWY-5354-ARA and superpathway of thiamine diphosphate biosynthesis I which constitute cofactors essential for numerous reactions in plants (e.g. [PMID 11578927] as well as their participation in photosynthetic processes About the pathway: Arabidopsis thaliana contains two cysteine desulfurases located in mitochondria and chloroplasts. The plastidic cysteine desulfurase, i.e. NFS2 (AT1G08490) has been investigated in some detail revealing the involvement of the enzyme in Fe-S cluster biosynthesis and/or Selenium metabolism [PMID 12033984] [PMID 12427997]. The mitochondrial form of cysteine desulfurase, i.e. NFS1 (AT5G65720) has been discussed as a proof for the existence of a conserved Fe/S-cluster biosynthesis in mitochondria which is probably linked to intracellular iron homeostasis [PMID 11158531]. Proteins involved in the sulfur (SUF) protein-mediated Fe-S cluster biogenesis such as AtSufE have been shown to induce both the mitochondrial and the plastidic form of cysteine desulfursase [PMID 16437155]. Silencing of the plastidic cysteine desulfurase did not influence the mitochondrial form corroborating the finding that mitochondria and chloroplasts have separate, crucial cysteine desulfurases and Fe-S cluster assembly mechanisms [PMID 17372218].
